UDP-alpha-D-xylose biosynthesis in Stagnimonas aquatica

Class: Nucleotide-sugar biosynthesis. Proteins placed by automatic annotation (unreviewed entries).

Other members. Genes: ED208_07175 (A0A3N0VHL6)
